L-methionine biosynthesis via de novo pathway in Terrimesophilobacter mesophilus

Class: Amino-acid biosynthesis. Proteins placed by automatic annotation (unreviewed entries).

Sub-pathway: L-homoserine from L-aspartate
Step 1 of 3: aspartate kinase (EC 2.7.2.4). Genes: E3N84_09445 (A0A4R8VC37)
  L-aspartate + ATP = 4-phospho-L-aspartate + ADP [RHEA:23776]
Step 2 of 3: aspartate-semialdehyde dehydrogenase (EC 1.2.1.11). Genes: asd (E3N84_09450, A0A4R8VCP1)
  L-aspartate 4-semialdehyde + phosphate + NADP(+) = 4-phospho-L-aspartate + NADPH + H(+) [RHEA:24284]
Step 3 of 3: homoserine dehydrogenase (EC 1.1.1.3). Genes: E3N84_11640 (A0A4R8VBJ5)
  L-homoserine + NAD(+) = L-aspartate 4-semialdehyde + NADH + H(+) [RHEA:15757]
  L-homoserine + NADP(+) = L-aspartate 4-semialdehyde + NADPH + H(+) [RHEA:15761]

Sub-pathway: O-acetyl-L-homoserine from L-homoserine
Step 1 of 1: homoserine O-acetyltransferase (EC 2.3.1.31). Genes: metXA (E3N84_11575, A0A4R8VBI8)
  L-homoserine + acetyl-CoA = O-acetyl-L-homoserine + CoA [RHEA:13701]
